L-proline biosynthesis in Catellatospora citrea

Class: Amino-acid biosynthesis. Proteins placed by automatic annotation (unreviewed entries).

Sub-pathway: L-glutamate 5-semialdehyde from L-glutamate
Step 1 of 2: glutamate 5-kinase (EC 2.7.2.11). Genes: proB (Cci01nite_75960, A0A8J3KLY1)
  L-glutamate + ATP = L-glutamyl 5-phosphate + ADP [RHEA:14877]
Step 2 of 2: glutamate-5-semialdehyde dehydrogenase (EC 1.2.1.41). Genes: proA (Cci01nite_75950, A0A8J3KFX1)
  L-glutamate 5-semialdehyde + phosphate + NADP(+) = L-glutamyl 5-phosphate + NADPH + H(+) [RHEA:19541]

Sub-pathway: L-proline from L-glutamate 5-semialdehyde
Step 1 of 1: pyrroline-5-carboxylate reductase (EC 1.5.1.2). Genes: proC (Cci01nite_04100, A0A8J3K226)
  L-proline + NAD(+) = (S)-1-pyrroline-5-carboxylate + NADH + 2 H(+) [RHEA:14105]
  L-proline + NADP(+) = (S)-1-pyrroline-5-carboxylate + NADPH + 2 H(+) [RHEA:14109]

Not placed at a step:
Other members. Genes: rocD (Cci01nite_17760, A0A8J3KBQ1), Cci01nite_78810 (A0A8J3KME7)
